CDP-diacylglycerol biosynthesis in Paraphoma chrysanthemicola

Class: Phospholipid metabolism. Proteins placed by automatic annotation (unreviewed entries).

Sub-pathway: CDP-diacylglycerol from sn-glycerol 3-phosphate
Step 3 of 3: phosphatidate cytidylyltransferase (EC 2.7.7.41). Genes: FB567DRAFT_529158 (A0A8K0VY49)
  a 1,2-diacyl-sn-glycero-3-phosphate + CTP + H(+) = a CDP-1,2-diacyl-sn-glycerol + diphosphate [RHEA:16229]

Not placed at a step:
Other members. Genes: FB567DRAFT_162830 (A0A8K0RHH6)
